# Virion - Human immunodeficiency virus - Etheostoma cragini (Arkansas darter)
KEGG pathway ecra03260
Organism: Etheostoma cragini (Arkansas darter) (Eukaryotes > Animals > Fishes > other Teleostei)
Derived from the reference map by orthology, which does not show that the pathway is active here.
Class: Genetic Information Processing > Information processing in viruses

## Genes
* 117945601: C-C chemokine receptor type 1-like [K04180]
* cxcr4b (117953001): C-X-C chemokine receptor type 4b [K04189]
* 117954807: C-X-C chemokine receptor type 4-like [K04189]
* cd4-1 (117946240): CD4-1 molecule [K06454]
